A KEGG organism pathway
Organism: Oleiharenicola sp. Vm1 (Prokaryotes > Bacteria > Verrucomicrobiota > Oleiharenicola)
The steps and any description are KEGG's general ones. This genome's genes are matched to them by orthology.
Only part of this genome's gene assignments is listed here.

## Reactions
* 2,4-Diamino-6-nitrotoluene <=> 2,4-Diamino-6-hydroxylaminotoluene (R08034, EC 1.12.99.6). Catalysed by hydrogenase small subunit: ACMYLB_09385.

Name of this pathway: Nitrotoluene degradation - Oleiharenicola sp. Vm1
KEGG pathway olv00633
Class: Metabolism > Xenobiotics biodegradation and metabolism
